Organism: Gluconobacter wancherniae NBRC 103581. Proteins placed by automatic annotation (unreviewed entries).

Sub-pathway: (S)-malate from fumarate
Step 1 of 1: fumarate hydratase (EC 4.2.1.2). Genes: fumC2 (GWA01_02780, A0A511AWD0), fumC (GWA01_07610, A0A511B0K4)
  (S)-malate = fumarate + H2O [RHEA:12460]

Sub-pathway: oxaloacetate from (S)-malate (quinone route)
Step 1 of 1: malate dehydrogenase (quinone) (EC 1.1.5.4). Genes: mqo (GWA01_18740, A0A511B0Z5)
  (S)-malate + a quinone = a quinol + oxaloacetate [RHEA:46012]

Sub-pathway: isocitrate from oxaloacetate
Step 1 of 2: citrate synthase (unknown stereospecificity) (EC 2.3.3.16); citrate (Si)-synthase (EC 2.3.3.1). Genes: GWA01_06310 (A0A511B082)
  oxaloacetate + acetyl-CoA + H2O = citrate + CoA + H(+) [RHEA:16845]
Step 2 of 2: aconitate hydratase (EC 4.2.1.3); 2-methylisocitrate dehydratase (EC 4.2.1.99). Genes: GWA01_24830 (A0A511B4T3)
  citrate = D-threo-isocitrate [RHEA:10336]
  (2S,3R)-3-hydroxybutane-1,2,3-tricarboxylate = 2-methyl-cis-aconitate + H2O [RHEA:17941]

Pathway: tricarboxylic acid cycle (carbohydrate metabolism) in Gluconobacter wancherniae NBRC 103581.
